TRNA-queuosine biosynthesis in Niallia circulans

Class: tRNA modification. Proteins placed by automatic annotation (unreviewed entries).

Member: preQ1 synthase (EC 1.7.1.13). Genes: queF (ABW02_05480, A0A0J1LF53)
  7-aminomethyl-7-carbaguanine + 2 NADP(+) = 7-cyano-7-carbaguanine + 2 NADPH + 3 H(+) [RHEA:13409]
Member: tRNA-guanosine(34) preQ1 transglycosylase (EC 2.4.2.29). Genes: tgt (ABW02_21390, A0A0J1I8N5)
  7-aminomethyl-7-carbaguanine + guanosine(34) in tRNA = 7-aminomethyl-7-carbaguanosine(34) in tRNA + guanine [RHEA:24104]
Member: S-adenosylmethionine:tRNA ribosyltransferase-isomerase (EC 2.4.99.17). Genes: queA (ABW02_21385, A0A0J1L000)
  7-aminomethyl-7-carbaguanosine(34) in tRNA + S-adenosyl-L-methionine = epoxyqueuosine(34) in tRNA + adenine + L-methionine + 2 H(+) [RHEA:32155]
